Translation factors in Halotia branconii CENA392

Genome GCF_029953635.1 (Cyanobacteriota); 11 of 21 orthologous groups present.

- SUI1, Translation initiation factor 1 (eIF-1/SUI1) (COG0023): QI031_RS29740 (WP_281483136.1, 109 aa)
- TufA, Translation elongation factor EF-Tu, a GTPase (COG0050): QI031_RS02635 (WP_281483677.1, 409 aa)
- Pth, Peptidyl-tRNA hydrolase (COG0193; EC 3.1.1.29): QI031_RS23370 (WP_281481997.1, 211 aa)
- PrfA, Protein chain release factor RF1 (COG0216): QI031_RS24710 (WP_281482243.1, 365 aa)
- Efp, Translation elongation factor P (EF-P)/translation initiation factor 5A (eIF-5A) (COG0231): QI031_RS13215 (WP_281485589.1, 185 aa)
- Tsf, Translation elongation factor EF-Ts (COG0264): QI031_RS16490 (WP_281480750.1, 314 aa)
- InfC, Translation initiation factor IF-3 (COG0290): QI031_RS19090 (WP_281481231.1, 177 aa), QI031_RS19780 (WP_281486080.1, 155 aa)
- FusA, Translation elongation factor EF-G, a GTPase (COG0480): QI031_RS02640 (WP_281483678.1, 692 aa), QI031_RS03520 (WP_281483840.1, 681 aa)
- InfB, Translation initiation factor IF-2, a GTPase (COG0532): QI031_RS13660 (WP_281485670.1, 1048 aa)
- PrfB, Protein chain release factor PrfB (COG1186): QI031_RS13295 (WP_281485604.1, 373 aa), QI031_RS13870 (WP_281485712.1, 138 aa)
- PrfC, Peptide chain release factor RF-3 (COG4108): QI031_RS11100 (WP_281485219.1, 542 aa)
Not found in this genome: InfA (COG0361), SUI2 (COG1093), GCD2 (COG1184), eRF1 (COG1503), GCD7 (COG1601), TIF6 (COG1976), EFB1 (COG2092), SelB (COG3276), TEF1 (COG5256), GCD11 (COG5257)
